Glycolysis in Zasmidium cellare ATCC 36951

Class: Carbohydrate degradation. Proteins placed by automatic annotation (unreviewed entries).

Sub-pathway: D-glyceraldehyde 3-phosphate and glycerone phosphate from D-glucose
Step 1 of 4: hexokinase (EC 2.7.1.1). Genes: M409DRAFT_62250 (A0A6A6D7G4)
  a D-hexose + ATP = a D-hexose 6-phosphate + ADP + H(+) [RHEA:22740]
  D-fructose + ATP = D-fructose 6-phosphate + ADP + H(+) [RHEA:16125]
Step 2 of 4: glucose-6-phosphate isomerase (EC 5.3.1.9). Genes: pgi (M409DRAFT_56624, A0A6A6CDU4)
  alpha-D-glucose 6-phosphate = beta-D-fructose 6-phosphate [RHEA:11816]
Step 3 of 4: 6-phosphofructokinase (EC 2.7.1.11). Genes: M409DRAFT_66137 (A0A6A6CIF4)
  beta-D-fructose 6-phosphate + ATP = beta-D-fructose 1,6-bisphosphate + ADP + H(+) [RHEA:16109]
Step 4 of 4: fructose-bisphosphate aldolase (EC 4.1.2.13). Genes: M409DRAFT_69913 (A0A6A6C2P5), M409DRAFT_27334 (A0A6A6C7Z5), M409DRAFT_24138 (A0A6A6CDI9), M409DRAFT_67549 (A0A6A6CEY3), M409DRAFT_36707 (A0A6A6CHB3)
  beta-D-fructose 1,6-bisphosphate = D-glyceraldehyde 3-phosphate + dihydroxyacetone phosphate [RHEA:14729]

Sub-pathway: D-glyceraldehyde 3-phosphate from glycerone phosphate
Step 1 of 1: triose-phosphate isomerase (EC 5.3.1.1). Genes: M409DRAFT_58630 (A0A6A6C7G5), M409DRAFT_67322 (A0A6A6CEJ5)
  D-glyceraldehyde 3-phosphate = dihydroxyacetone phosphate [RHEA:18585]

Sub-pathway: pyruvate from D-glyceraldehyde 3-phosphate
Step 1 of 5: glyceraldehyde-3-phosphate dehydrogenase (phosphorylating) (EC 1.2.1.12); glyceraldehyde-3-phosphate dehydrogenase (NAD(P)(+)) (phosphorylating) (EC 1.2.1.59). Genes: M409DRAFT_70071 (A0A6A6C547)
  D-glyceraldehyde 3-phosphate + phosphate + NAD(+) = (2R)-3-phospho-glyceroyl phosphate + NADH + H(+) [RHEA:10300]
Step 3 of 5: phosphoglycerate mutase (2,3-diphosphoglycerate-dependent) (EC 5.4.2.11); phosphoglycerate mutase (2,3-diphosphoglycerate-independent) (EC 5.4.2.12). Genes: M409DRAFT_20186 (A0A6A6CVD1)
  (2R)-2-phosphoglycerate = (2R)-3-phosphoglycerate [RHEA:15901]
Step 4 of 5: phosphopyruvate hydratase (EC 4.2.1.11). Genes: M409DRAFT_71464 (A0A6A6BXV6), M409DRAFT_20908 (A0A6A6CP27)
  (2R)-2-phosphoglycerate = phosphoenolpyruvate + H2O [RHEA:10164]
Step 5 of 5: pyruvate kinase (EC 2.7.1.40). Genes: M409DRAFT_49919 (A0A6A6CYR2)
  pyruvate + ATP = phosphoenolpyruvate + ADP + H(+) [RHEA:18157]

Not placed at a step:
Other members. Genes: M409DRAFT_60085 (A0A6A6C014), M409DRAFT_21980 (A0A6A6CMI7), M409DRAFT_62919 (A0A6A6CYE3), M409DRAFT_17778 (A0A6A6D2A3)
